Organism: Raphanus sativus
Source: PlantRegMap
Method: promoter motif matches that lie in conserved elements or pass the FunTFBS conservation filter

Targets with a functional binding site (FunTFBS) (153):
Rsa1.0_00005.1_g00011.1, Rsa1.0_00010.1_g00010.1, Rsa1.0_00015.1_g00022.1, Rsa1.0_00019.1_g00053.1, Rsa1.0_00020.1_g00033.1, Rsa1.0_00021.1_g00003.1, Rsa1.0_00025.1_g00048.1, Rsa1.0_00037.1_g00015.1, Rsa1.0_00040.1_g00003.1, Rsa1.0_00047.1_g00032.1, Rsa1.0_00047.1_g00033.1, Rsa1.0_00055.1_g00013.1, Rsa1.0_00067.1_g00012.1, Rsa1.0_00072.1_g00025.1, Rsa1.0_00087.1_g00043.1, Rsa1.0_00092.1_g00084.1, Rsa1.0_00093.1_g00002.1, Rsa1.0_00111.1_g00073.1, Rsa1.0_00112.1_g00027.1, Rsa1.0_00117.1_g00008.1, Rsa1.0_00123.1_g00024.1, Rsa1.0_00127.1_g00016.1, Rsa1.0_00127.1_g00017.1, Rsa1.0_00135.1_g00028.1, Rsa1.0_00139.1_g00017.1,
Rsa1.0_00160.1_g00018.1, Rsa1.0_00192.1_g00024.1, Rsa1.0_00207.1_g00024.1, Rsa1.0_00211.1_g00007.1, Rsa1.0_00212.1_g00004.1, Rsa1.0_00212.1_g00024.1, Rsa1.0_00220.1_g00018.1, Rsa1.0_00220.1_g00019.1, Rsa1.0_00231.1_g00004.1, Rsa1.0_00245.1_g00016.1, Rsa1.0_00248.1_g00011.1, Rsa1.0_00248.1_g00012.1, Rsa1.0_00257.1_g00003.1, Rsa1.0_00258.1_g00010.1, Rsa1.0_00269.1_g00015.1, Rsa1.0_00280.1_g00005.1, Rsa1.0_00280.1_g00018.1, Rsa1.0_00289.1_g00002.1, Rsa1.0_00289.1_g00003.1, Rsa1.0_00301.1_g00017.1, Rsa1.0_00315.1_g00004.1, Rsa1.0_00318.1_g00021.1, Rsa1.0_00320.1_g00005.1, Rsa1.0_00363.1_g00006.1, Rsa1.0_00380.1_g00024.1,
Rsa1.0_00382.1_g00010.1, Rsa1.0_00421.1_g00010.1, Rsa1.0_00453.1_g00011.1, Rsa1.0_00456.1_g00006.1, Rsa1.0_00465.1_g00007.1, Rsa1.0_00480.1_g00008.1, Rsa1.0_00542.1_g00017.1, Rsa1.0_00561.1_g00002.1, Rsa1.0_00576.1_g00016.1, Rsa1.0_00576.1_g00017.1, Rsa1.0_00578.1_g00006.1, Rsa1.0_00636.1_g00009.1, Rsa1.0_00636.1_g00010.1, Rsa1.0_00661.1_g00008.1, Rsa1.0_00687.1_g00002.1, Rsa1.0_00711.1_g00002.1, Rsa1.0_00734.1_g00011.1, Rsa1.0_00748.1_g00009.1, Rsa1.0_00775.1_g00016.1, Rsa1.0_00842.1_g00010.1, Rsa1.0_00994.1_g00002.1, Rsa1.0_01021.1_g00005.1, Rsa1.0_01075.1_g00006.1, Rsa1.0_01077.1_g00004.1, Rsa1.0_01097.1_g00001.1,
Rsa1.0_01136.1_g00010.1, Rsa1.0_01144.1_g00005.1, Rsa1.0_01153.1_g00004.1, Rsa1.0_01157.1_g00010.1, Rsa1.0_01399.1_g00006.1, Rsa1.0_01413.1_g00001.1, Rsa1.0_01413.1_g00002.1, Rsa1.0_01419.1_g00015.1, Rsa1.0_01424.1_g00002.1, Rsa1.0_01502.1_g00005.1, Rsa1.0_01529.1_g00003.1, Rsa1.0_01553.1_g00001.1, Rsa1.0_01569.1_g00002.1, Rsa1.0_01603.1_g00001.1, Rsa1.0_01603.1_g00002.1, Rsa1.0_01634.1_g00003.1, Rsa1.0_01651.1_g00001.1, Rsa1.0_01717.1_g00001.1, Rsa1.0_01750.1_g00006.1, Rsa1.0_01789.1_g00001.1, Rsa1.0_01836.1_g00007.1, Rsa1.0_01873.1_g00001.1, Rsa1.0_01930.1_g00002.1, Rsa1.0_01964.1_g00006.1, Rsa1.0_01975.1_g00012.1,
Rsa1.0_02106.1_g00001.1, Rsa1.0_02165.1_g00010.1, Rsa1.0_02185.1_g00009.1, Rsa1.0_02226.1_g00001.1, Rsa1.0_02244.1_g00003.1, Rsa1.0_02268.1_g00002.1, Rsa1.0_02294.1_g00005.1, Rsa1.0_02300.1_g00004.1, Rsa1.0_02319.1_g00005.1, Rsa1.0_02365.1_g00004.1, Rsa1.0_02365.1_g00005.1, Rsa1.0_02392.1_g00001.1, Rsa1.0_02392.1_g00005.1, Rsa1.0_02413.1_g00004.1, Rsa1.0_02431.1_g00001.1, Rsa1.0_02432.1_g00005.1, Rsa1.0_02520.1_g00002.1, Rsa1.0_02570.1_g00001.1, Rsa1.0_02621.1_g00010.1, Rsa1.0_02719.1_g00003.1, Rsa1.0_02733.1_g00001.1, Rsa1.0_02949.1_g00001.1, Rsa1.0_03009.1_g00002.1, Rsa1.0_03028.1_g00002.1, Rsa1.0_03263.1_g00005.1,
Rsa1.0_03263.1_g00006.1, Rsa1.0_03296.1_g00004.1, Rsa1.0_03314.1_g00004.1, Rsa1.0_03355.1_g00003.1, Rsa1.0_03381.1_g00004.1, Rsa1.0_03463.1_g00005.1, Rsa1.0_03631.1_g00006.1, Rsa1.0_03713.1_g00004.1, Rsa1.0_03719.1_g00002.1, Rsa1.0_03842.1_g00003.1, Rsa1.0_03990.1_g00004.1, Rsa1.0_04156.1_g00003.1, Rsa1.0_04556.1_g00001.1, Rsa1.0_04556.1_g00002.1, Rsa1.0_04593.1_g00001.1, Rsa1.0_04811.1_g00001.1, Rsa1.0_04816.1_g00002.1, Rsa1.0_04816.1_g00003.1, Rsa1.0_05419.1_g00001.1, Rsa1.0_05544.1_g00003.1, Rsa1.0_05747.1_g00001.1, Rsa1.0_06102.1_g00001.1, Rsa1.0_06356.1_g00003.1, Rsa1.0_06447.1_g00001.1, Rsa1.0_06447.1_g00002.1,
Rsa1.0_06524.1_g00002.1, Rsa1.0_06561.1_g00002.1, Rsa1.0_06571.1_g00001.1

Targets with a motif in a conserved element (294):
Rsa1.0_00681.1_g00007.1, Rsa1.0_00484.1_g00011.1, Rsa1.0_00952.1_g00002.1, Rsa1.0_00124.1_g00036.1, Rsa1.0_00333.1_g00016.1, Rsa1.0_00569.1_g00011.1, Rsa1.0_04955.1_g00002.1, Rsa1.0_01933.1_g00001.1, Rsa1.0_00479.1_g00006.1, Rsa1.0_04472.1_g00002.1, Rsa1.0_00291.1_g00011.1, Rsa1.0_00107.1_g00039.1, Rsa1.0_02852.1_g00001.1, Rsa1.0_00071.1_g00050.1, Rsa1.0_02197.1_g00002.1, Rsa1.0_00854.1_g00003.1, Rsa1.0_05897.1_g00001.1, Rsa1.0_01730.1_g00008.1, Rsa1.0_01656.1_g00008.1, Rsa1.0_00898.1_g00002.1, Rsa1.0_01494.1_g00001.1, Rsa1.0_05812.1_g00004.1, Rsa1.0_00168.1_g00009.1, Rsa1.0_00178.1_g00022.1, Rsa1.0_03955.1_g00004.1,
Rsa1.0_01225.1_g00006.1, Rsa1.0_06873.1_g00001.1, Rsa1.0_00006.1_g00005.1, Rsa1.0_00037.1_g00021.1, Rsa1.0_00037.1_g00028.1, Rsa1.0_00263.1_g00005.1, Rsa1.0_00203.1_g00012.1, Rsa1.0_00131.1_g00017.1, Rsa1.0_02070.1_g00006.1, Rsa1.0_01771.1_g00001.1, Rsa1.0_01526.1_g00010.1, Rsa1.0_01941.1_g00003.1, Rsa1.0_00178.1_g00021.1, Rsa1.0_00449.1_g00012.1, Rsa1.0_00959.1_g00008.1, Rsa1.0_00825.1_g00005.1, Rsa1.0_04026.1_g00004.1, Rsa1.0_00923.1_g00020.1, Rsa1.0_06343.1_g00002.1, Rsa1.0_00012.1_g00006.1, Rsa1.0_00628.1_g00013.1, Rsa1.0_00822.1_g00001.1, Rsa1.0_00803.1_g00009.1, Rsa1.0_02888.1_g00001.1, Rsa1.0_00008.1_g00063.1,
Rsa1.0_01183.1_g00008.1, Rsa1.0_03521.1_g00005.1, Rsa1.0_02584.1_g00002.1, Rsa1.0_00323.1_g00023.1, Rsa1.0_02928.1_g00003.1, Rsa1.0_01768.1_g00006.1, Rsa1.0_06543.1_g00001.1, Rsa1.0_00066.1_g00002.1, Rsa1.0_00026.1_g00041.1, Rsa1.0_00098.1_g00012.1, Rsa1.0_00606.1_g00006.1, Rsa1.0_00092.1_g00065.1, Rsa1.0_00038.1_g00027.1, Rsa1.0_01789.1_g00002.1, Rsa1.0_06848.1_g00001.1, Rsa1.0_00220.1_g00022.1, Rsa1.0_00604.1_g00003.1, Rsa1.0_01237.1_g00003.1, Rsa1.0_00012.1_g00025.1, Rsa1.0_00472.1_g00015.1, Rsa1.0_00064.1_g00050.1, Rsa1.0_00645.1_g00008.1, Rsa1.0_00253.1_g00004.1, Rsa1.0_00034.1_g00024.1, Rsa1.0_00087.1_g00063.1,
Rsa1.0_00006.1_g00053.1, Rsa1.0_00081.1_g00010.1, Rsa1.0_00110.1_g00006.1, Rsa1.0_02565.1_g00001.1, Rsa1.0_00371.1_g00006.1, Rsa1.0_00416.1_g00016.1, Rsa1.0_04954.1_g00001.1, Rsa1.0_00516.1_g00017.1, Rsa1.0_01951.1_g00006.1, Rsa1.0_00198.1_g00003.1, Rsa1.0_01079.1_g00003.1, Rsa1.0_00030.1_g00058.1, Rsa1.0_00612.1_g00012.1, Rsa1.0_02359.1_g00006.1, Rsa1.0_02273.1_g00005.1, Rsa1.0_00640.1_g00006.1, Rsa1.0_01589.1_g00002.1, Rsa1.0_00935.1_g00007.1, Rsa1.0_00392.1_g00014.1, Rsa1.0_00697.1_g00003.1, Rsa1.0_00944.1_g00008.1, Rsa1.0_03738.1_g00003.1, Rsa1.0_05881.1_g00001.1, Rsa1.0_02173.1_g00001.1, Rsa1.0_01420.1_g00002.1,
Rsa1.0_03861.1_g00003.1, Rsa1.0_05013.1_g00002.1, Rsa1.0_00215.1_g00003.1, Rsa1.0_02688.1_g00002.1, Rsa1.0_00893.1_g00007.1, Rsa1.0_00028.1_g00026.1, Rsa1.0_00213.1_g00019.1, Rsa1.0_00635.1_g00009.1, Rsa1.0_00306.1_g00010.1, Rsa1.0_08048.1_g00005.1, Rsa1.0_02401.1_g00003.1, Rsa1.0_04219.1_g00001.1, Rsa1.0_03562.1_g00003.1, Rsa1.0_00006.1_g00054.1, Rsa1.0_03008.1_g00003.1, Rsa1.0_03955.1_g00003.1, Rsa1.0_02720.1_g00006.1, Rsa1.0_00556.1_g00008.1, Rsa1.0_00048.1_g00016.1, Rsa1.0_03506.1_g00004.1, Rsa1.0_00146.1_g00025.1, Rsa1.0_00240.1_g00022.1, Rsa1.0_00804.1_g00008.1, Rsa1.0_00018.1_g00034.1, Rsa1.0_02253.1_g00008.1,
Rsa1.0_00661.1_g00002.1, Rsa1.0_00427.1_g00013.1, Rsa1.0_01650.1_g00010.1, Rsa1.0_00571.1_g00030.1, Rsa1.0_01996.1_g00002.1, Rsa1.0_00502.1_g00013.1, Rsa1.0_00131.1_g00016.1, Rsa1.0_00007.1_g00006.1, Rsa1.0_00173.1_g00020.1, Rsa1.0_02628.1_g00004.1, Rsa1.0_03506.1_g00001.1, Rsa1.0_00036.1_g00034.1, Rsa1.0_04161.1_g00002.1, Rsa1.0_00865.1_g00011.1, Rsa1.0_01028.1_g00011.1, Rsa1.0_00469.1_g00011.1, Rsa1.0_00064.1_g00026.1, Rsa1.0_00417.1_g00021.1, Rsa1.0_00503.1_g00016.1, Rsa1.0_05293.1_g00006.1, Rsa1.0_00782.1_g00001.1, Rsa1.0_00216.1_g00010.1, Rsa1.0_00998.1_g00008.1, Rsa1.0_00480.1_g00022.1, Rsa1.0_00026.1_g00056.1,
Rsa1.0_02888.1_g00002.1, Rsa1.0_02667.1_g00003.1, Rsa1.0_01996.1_g00001.1, Rsa1.0_00755.1_g00004.1, Rsa1.0_03282.1_g00005.1, Rsa1.0_02754.1_g00003.1, Rsa1.0_05026.1_g00002.1, Rsa1.0_02319.1_g00006.1, Rsa1.0_03319.1_g00002.1, Rsa1.0_00017.1_g00023.1, Rsa1.0_01104.1_g00015.1, Rsa1.0_06978.1_g00001.1, Rsa1.0_00710.1_g00011.1, Rsa1.0_00009.1_g00052.1, Rsa1.0_02651.1_g00002.1, Rsa1.0_02506.1_g00002.1, Rsa1.0_01335.1_g00007.1, Rsa1.0_00936.1_g00009.1, Rsa1.0_02109.1_g00005.1, Rsa1.0_00426.1_g00002.1, Rsa1.0_01803.1_g00010.1, Rsa1.0_00532.1_g00001.1, Rsa1.0_03972.1_g00004.1, Rsa1.0_01894.1_g00003.1, Rsa1.0_00123.1_g00003.1,
Rsa1.0_00237.1_g00012.1, Rsa1.0_05399.1_g00001.1, Rsa1.0_03257.1_g00002.1, Rsa1.0_02552.1_g00004.1, Rsa1.0_00052.1_g00015.1, Rsa1.0_01307.1_g00008.1, Rsa1.0_02373.1_g00004.1, Rsa1.0_00111.1_g00031.1, Rsa1.0_00108.1_g00049.1, Rsa1.0_03906.1_g00003.1, Rsa1.0_00305.1_g00025.1, Rsa1.0_02161.1_g00009.1, Rsa1.0_00825.1_g00004.1, Rsa1.0_01735.1_g00002.1, Rsa1.0_00201.1_g00038.1, Rsa1.0_00085.1_g00005.1, Rsa1.0_00195.1_g00028.1, Rsa1.0_02064.1_g00013.1, Rsa1.0_00265.1_g00020.1, Rsa1.0_03521.1_g00006.1, Rsa1.0_00078.1_g00016.1, Rsa1.0_00135.1_g00031.1, Rsa1.0_01218.1_g00002.1, Rsa1.0_01836.1_g00008.1, Rsa1.0_02807.1_g00008.1,
Rsa1.0_00480.1_g00020.1, Rsa1.0_01779.1_g00004.1, Rsa1.0_01883.1_g00002.1, Rsa1.0_03387.1_g00004.1, Rsa1.0_04411.1_g00007.1, Rsa1.0_00035.1_g00005.1, Rsa1.0_00326.1_g00019.1, Rsa1.0_02672.1_g00005.1, Rsa1.0_02204.1_g00008.1, Rsa1.0_04161.1_g00003.1, Rsa1.0_00539.1_g00010.1, Rsa1.0_04651.1_g00002.1, Rsa1.0_00346.1_g00015.1, Rsa1.0_00961.1_g00009.1, Rsa1.0_01629.1_g00003.1, Rsa1.0_00478.1_g00012.1, Rsa1.0_04111.1_g00004.1, Rsa1.0_01061.1_g00004.1, Rsa1.0_00253.1_g00005.1, Rsa1.0_00100.1_g00039.1, Rsa1.0_00790.1_g00006.1, Rsa1.0_00053.1_g00006.1, Rsa1.0_00363.1_g00004.1, Rsa1.0_00224.1_g00030.1, Rsa1.0_00190.1_g00017.1,
Rsa1.0_00071.1_g00005.1, Rsa1.0_00761.1_g00007.1, Rsa1.0_00456.1_g00004.1, Rsa1.0_05428.1_g00001.1, Rsa1.0_01046.1_g00005.1, Rsa1.0_00221.1_g00002.1, Rsa1.0_03598.1_g00003.1, Rsa1.0_00782.1_g00008.1, Rsa1.0_01151.1_g00002.1, Rsa1.0_02557.1_g00001.1, Rsa1.0_01777.1_g00002.1, Rsa1.0_00398.1_g00012.1, Rsa1.0_01530.1_g00008.1, Rsa1.0_00036.1_g00033.1, Rsa1.0_00707.1_g00026.1, Rsa1.0_00073.1_g00008.1, Rsa1.0_00529.1_g00001.1, Rsa1.0_00422.1_g00020.1, Rsa1.0_02026.1_g00006.1, Rsa1.0_00684.1_g00006.1, Rsa1.0_02532.1_g00009.1, Rsa1.0_02584.1_g00004.1, Rsa1.0_00973.1_g00008.1, Rsa1.0_00645.1_g00007.1, Rsa1.0_00326.1_g00008.1,
Rsa1.0_01951.1_g00005.1, Rsa1.0_00021.1_g00014.1, Rsa1.0_06492.1_g00003.1, Rsa1.0_02807.1_g00007.1, Rsa1.0_01896.1_g00011.1, Rsa1.0_00654.1_g00007.1, Rsa1.0_00476.1_g00010.1, Rsa1.0_01380.1_g00004.1, Rsa1.0_00489.1_g00010.1, Rsa1.0_00265.1_g00021.1, Rsa1.0_00671.1_g00010.1, Rsa1.0_00128.1_g00051.1, Rsa1.0_01634.1_g00012.1, Rsa1.0_01753.1_g00009.1, Rsa1.0_00041.1_g00039.1, Rsa1.0_00980.1_g00013.1, Rsa1.0_00286.1_g00003.1, Rsa1.0_00897.1_g00011.1, Rsa1.0_00583.1_g00016.1, Rsa1.0_01186.1_g00008.1, Rsa1.0_00098.1_g00018.1, Rsa1.0_00876.1_g00013.1, Rsa1.0_00008.1_g00064.1, Rsa1.0_01061.1_g00005.1, Rsa1.0_00127.1_g00025.1,
Rsa1.0_00119.1_g00023.1, Rsa1.0_01046.1_g00004.1, Rsa1.0_02928.1_g00002.1, Rsa1.0_03008.1_g00004.1, Rsa1.0_00087.1_g00062.1, Rsa1.0_00556.1_g00016.1, Rsa1.0_00046.1_g00015.1, Rsa1.0_00216.1_g00009.1, Rsa1.0_00411.1_g00015.1, Rsa1.0_00472.1_g00016.1, Rsa1.0_00060.1_g00029.1, Rsa1.0_00254.1_g00016.1, Rsa1.0_02605.1_g00009.1, Rsa1.0_00596.1_g00010.1, Rsa1.0_00015.1_g00049.1, Rsa1.0_00382.1_g00030.1, Rsa1.0_00073.1_g00011.1, Rsa1.0_01048.1_g00008.1, Rsa1.0_00701.1_g00005.1

Regulon: Rsa1.0_00037.1_g00028.1 targets
